MapMan bin: RNA biosynthesis > organelle machinery > RNA polymerase activities > plastid-encoded RNA polymerase (PEP) complex > regulatory co-factor components > FSD2-interacting component PRDA1
Species: Utricularia gibba
Database: MapMan bin assignment (PLAZA 5.0)
Identifier: 15.6.1.2.3.10
Parent bin: RNA biosynthesis > organelle machinery > RNA polymerase activities > plastid-encoded RNA polymerase (PEP) complex > regulatory co-factor components

Genes assigned to this bin (2):
- unitig_62.g23866
- unitig_64.g29771
